Organism: Mus musculus
Source: Rat Genome Database disease ontology annotations
Evidence codes: ISO sequence orthology

Genes annotated directly (1):
- Dync2i1 (dynein 2 intermediate chain 1): ISO from OMIM; ISO from ClinVar PMID:16199547

Disease: short-rib thoracic dysplasia 8 with or without polydactyly
An asphyxiating thoracic dystrophy that has material basis in compound heterozygous mutation in the WDR60 gene on chromosome 7q36.
Identifier: DOID:0110094
Synonyms: short rib polydactyly syndrome 6; SHORT RIB-POLYDACTYLY SYNDROME, TYPE VI; SRPS6; SRTD8
Parent terms: is a asphyxiating thoracic dystrophy; is a autosomal recessive disease
